Organism: Solanum tuberosum
Source: PotatoCyc_SGN Gramene table (computationally predicted pathway/genome database)

Reaction steps:
1. choline + NAD+ => betaine aldehyde + NADH + H+ (EC 1.1.1)
   no enzyme is linked to this step in the database
2. betaine aldehyde + NAD+ + H2O => 2 H+ + glycine betaine + NADH (EC 1.2.1.8)
   enzyme: BETAINE ALDEHYDE DEHYDROGENASE, encoded by SGNU268975, SGNU268974

Genes (2): SGNU268975, SGNU268974

The pathway described above is: glycine betaine biosynthesis II (Gram-positive bacteria)

Identifier: PWY-3722
Pathway class: Betaine Biosynthesis
Evidence in the reference record: computational
